RNA biosynthesis > transcriptional regulation > transcription factor (MADS/AGL)
Zostera marina, MapMan bin assignment (PLAZA 5.0)

Identifier: 15.5.14
Parent bin: RNA biosynthesis > transcriptional regulation

Genes assigned to this bin (47):
- Zosma01g04980
- Zosma01g10730
- Zosma01g10760
- Zosma01g12740
- Zosma01g13460
- Zosma01g13480
- Zosma01g27170
- Zosma01g28990
- Zosma01g33310
- Zosma01g37200
- Zosma01g41410
- Zosma01g41420
- Zosma02g06390
- Zosma02g24860
- Zosma03g13460
- Zosma03g14880
- Zosma03g16440
- Zosma03g19850
- Zosma03g20300
- Zosma03g26630
- Zosma03g29750
- Zosma03g33670
- Zosma04g05590
- Zosma04g08410
- Zosma04g10720
- Zosma04g14370
- Zosma04g14380
- Zosma04g15930
- Zosma04g23800
- Zosma04g25310
- Zosma04g26990
- Zosma05g00140
- Zosma05g00170
- Zosma05g00240
- Zosma05g01290
- Zosma05g01330
- Zosma05g05430
- Zosma05g05500
- Zosma05g10160
- Zosma05g24500
- Zosma05g30700
- Zosma05g31550
- Zosma05g31560
- Zosma06g01980
- Zosma06g10180
- Zosma06g22610
- Zosma06g30630
